MapMan bin: Coenzyme metabolism > chlorophyll metabolism > chlorophyll biosynthesis > magnesium-chelatase complex > accessory component GUN4
Species: Hordeum vulgare
Database: MapMan bin assignment (PLAZA 5.0)
Identifier: 7.13.1.1.4
Parent bin: Coenzyme metabolism > chlorophyll metabolism > chlorophyll biosynthesis > magnesium-chelatase complex

Genes assigned to this bin (1):
- Horvu_MOREX_4H01G091000
